fatty acid alpha-oxidation I (plants) in Enterocloster clostridioformis
Subsystem of YL32 (AGStecher/OMM12-Resource), a genome-scale metabolic model of Enterocloster clostridioformis. It holds 24 reactions and 1 gene.

1. 2,5-dioxopentanoate:NADP+ 5-oxidoreductase (rxn00196_c0), EC 1.2.1.3, 1.1.1.70
   H2O + NADP + 2,5-Dioxopentanoate <=> 2 H+ + 2-Oxoglutarate + NADPH  (cytosol)
   Genes: QQR03842_1

2. Acetaldehyde:NAD+ oxidoreductase (rxn00506_c0), EC 1.2.1.3, 1.1.1.70
   H2O + NAD + Acetaldehyde => 2 H+ + NADH + Acetate  (cytosol)
   Genes: QQR03842_1

3. 3-aminopropanal:NAD+ oxidoreductase (rxn00653_c0), EC 1.2.1.3, 1.1.1.70
   2 H+ + NADH + beta-Alanine <=> H2O + NAD + 3-Aminopropanal  (cytosol)
   Genes: QQR03842_1

4. D-Glyceraldehyde:NAD+ oxidoreductase (rxn01286_c0), EC 1.2.1.3, 1.1.1.70
   H2O + NAD + D-Glyceraldehyde => 2 H+ + NADH + Glycerate  (cytosol)
   Genes: QQR03842_1

5. 4-Aminobutyraldehyde:NAD+ oxidoreductase (rxn01459_c0), EC 1.2.1.3, 1.1.1.70
   H2O + NADP + 4-Aminobutanal => 2 H+ + NADPH + GABA  (cytosol)
   Genes: QQR03842_1

6. 4-aminobutanal:NAD+ 1-oxidoreductase (rxn01851_c0), EC 1.2.1.3, 1.1.1.70
   H2O + NAD + 4-Aminobutanal => 2 H+ + NADH + GABA  (cytosol)
   Genes: QQR03842_1

7. Indole-3-acetaldehyde:NAD+ oxidoreductase (rxn01937_c0), EC 1.2.1.3, 1.1.1.70
   H2O + NAD + Indoleacetaldehyde <=> 2 H+ + NADH + Indoleacetate  (cytosol)
   Genes: QQR03842_1

8. 2-Propyn-1-al:NAD+ oxidoreductase (rxn02106_c0), EC 1.2.1.3, 1.1.1.70
   H2O + NAD + 2-Propyn-1-al <=> 2 H+ + NADH + Propynoate  (cytosol)
   Genes: QQR03842_1

9. D-Glucuronolactone:NAD+ oxidoreductase (rxn02122_c0), EC 1.2.1.3, 1.1.1.70
   2 H2O + NAD + Glucurone => 3 H+ + NADH + D-Glucarate  (cytosol)
   Genes: QQR03842_1

10. 4-Trimethylammoniobutanal:NAD+ 1-oxidoreductase (rxn02350_c0), EC 1.2.1.3, 1.1.1.70
   H2O + NAD + 4-Trimethylammoniobutanal <=> 2 H+ + NADH + gamma-butyrobetaine  (cytosol)
   Genes: QQR03842_1

11. 3,4-Dihydroxyphenylacetaldehyde:NAD+ oxidoreductase (rxn02364_c0), EC 1.2.1.3, 1.1.1.70
   H2O + NAD + Protocatechuatealdehyde <=> 2 H+ + NADH + Homoprotocatechuate  (cytosol)
   Genes: QQR03842_1

12. (S)-Methylmalonate semialdehyde:NAD+ oxidoreductase (rxn02729_c0), EC 1.2.1.3, 1.1.1.70
   H2O + NAD + 3-Oxo-2-methylpropanoate <=> 2 H+ + NADH + Methylmalonate  (cytosol)
   Genes: QQR03842_1

13. Imidazole acetaldehyde:NAD+ oxidoreductase (rxn02853_c0), EC 1.2.1.3, 1.1.1.70
   H2O + NAD + Imidazole acetaldehyde <=> 2 H+ + NADH + 4-Imidazoleacetate  (cytosol)
   Genes: QQR03842_1

14. 3alpha,7alpha-Dihydroxy-5beta-cholestan-26-al:NAD+ oxidoreductase (rxn03106_c0), EC 1.2.1.3, 1.1.1.70
   H2O + NAD + 3alpha,7alpha-Dihydroxy-5beta-cholestan-26-al <=> 2 H+ + NADH + 3alpha,7alpha-Dihydroxy-5beta-cholestanate  (cytosol)
   Genes: QQR03842_1

15. 3,4-Dihydroxymandelaldehyde:NAD+ oxidoreductase (rxn03335_c0), EC 1.2.1.3, 1.1.1.70
   H2O + NAD + 3,4-Dihydroxymandelaldehyde <=> 2 H+ + NADH + Dihydroxymandelic acid  (cytosol)
   Genes: QQR03842_1

16. 3-Methoxy-4-hydroxyphenylglycolaldehyde:NAD+ oxidoreductase (rxn03343_c0), EC 1.2.1.3, 1.1.1.70
   H2O + NAD + 3-Methoxy-4-hydroxyphenylglycolaldehyde <=> 2 H+ + NADH + Vanillylmandelic acid  (cytosol)
   Genes: QQR03842_1

17. 5-Hydroxyindoleacetaldehyde:NAD+ oxidoreductase (rxn03354_c0), EC 1.2.1.3, 1.1.1.70
   H2O + NAD + 5-Hydroxyindoleacetaldehyde <=> 2 H+ + NADH + 5-Hydroxyindoleacetate  (cytosol)
   Genes: QQR03842_1

18. N4-Acetylaminobutanal:NAD+ oxidoreductase (rxn03423_c0), EC 1.2.1.3, 1.1.1.70
   H2O + NAD + N4-Acetylaminobutanal <=> 2 H+ + NADH + 4-Acetamidobutanoate  (cytosol)
   Genes: QQR03842_1

19. Chloroacetaldehyde:NAD+ oxidoreductase (rxn03598_c0), EC 1.2.1.3, 1.1.1.70
   H2O + NAD + 2-Chloroethanal <=> 2 H+ + NADH + Chloroacetic acid  (cytosol)
   Genes: QQR03842_1

20. Aldehyde:NAD+ oxidoreductase (rxn04234_c0), EC 1.2.1.3, 1.1.1.70
   H2O + NAD + Perillaldehyde <=> 2 H+ + NADH + Perillic acid  (cytosol)
   Genes: QQR03842_1

21. 1-octanal dehydrogenase (NAD+) (rxn09975_c0), EC 1.2.1.3, 1.1.1.70
   H2O + NAD + octanal <=> 2 H+ + NADH + octanoate  (cytosol)
   Genes: QQR03842_1

22. fatty aldehyde dehydrogenase (rxn19124_c0), EC 1.2.1.3, 1.1.1.70
   H2O + NAD + 1-Octanal <=> 2 H+ + NADH + octanoate  (cytosol)
   Genes: QQR03842_1

23. 3-Butyn-1-al:NAD+ oxidoreductase (rxn33160_c0), EC 1.2.1.3, 1.1.1.70
   H2O + NAD + 3-Butyn-1-al <=> 2 H+ + NADH + 3-Butynoate  (cytosol)
   Genes: QQR03842_1

24. ALDEHYDE DEHYDROGENASE (rxn38862_c0), EC 1.2.1.3, 1.1.1.70
   H2O + NAD + 2-Oxopropanal => 2 H+ + Pyruvate + NADH  (cytosol)
   Genes: QQR03842_1